# Ribosome - Leuconostoc mesenteroides subsp. mesenteroides ATCC 8293
KEGG pathway lme03010
Organism: Leuconostoc mesenteroides subsp. mesenteroides ATCC 8293 (Prokaryotes > Bacteria > Bacilli > Leuconostoc)
Genes are placed on KEGG's reference pathway by orthology. The organism may not use every step.
Class: Genetic Information Processing > Translation

## Genes
* LEUM_1292: SSU ribosomal protein S1P [K02945]
* LEUM_1199: SSU ribosomal protein S2P [K02967]
* LEUM_0202: SSU ribosomal protein S3P [K02982]
* LEUM_1842: SSU ribosomal protein S4P [K02986]
* LEUM_0212: SSU ribosomal protein S5P [K02988]
* LEUM_1970: SSU ribosomal protein S6P [K02990]
* LEUM_0188: SSU ribosomal protein S7P [K02992]
* LEUM_0209: SSU ribosomal protein S8P [K02994]
* LEUM_0231: SSU ribosomal protein S9P [K02996]
* LEUM_0195: SSU ribosomal protein S10P [K02946]
* LEUM_0220: SSU ribosomal protein S11P [K02948]
* LEUM_0187: SSU ribosomal protein S12P [K02950]
* LEUM_0219: SSU ribosomal protein S13P [K02952]
* LEUM_1360: SSU ribosomal protein S14P [K02954]
* LEUM_1582: SSU ribosomal protein S15P [K02956]
* LEUM_1485: SSU ribosomal protein S16P [K02959]
* LEUM_0205: SSU ribosomal protein S17P [K02961]
* LEUM_1968: SSU ribosomal protein S18P [K02963]
* LEUM_0200: SSU ribosomal protein S19P [K02965]
* LEUM_1583: SSU ribosomal protein S20P [K02968]
* LEUM_1303: SSU ribosomal protein S21P [K02970]
* LEUM_0270: LSU ribosomal protein L1P [K02863]
* LEUM_0199: LSU ribosomal protein L2P [K02886]
* LEUM_0196: LSU ribosomal protein L3P [K02906]
* LEUM_0197: LSU ribosomal protein L4P [K02926]
* LEUM_0208: LSU ribosomal protein L5P [K02931]
* LEUM_0210: LSU ribosomal protein L6P [K02933]
* LEUM_0272: LSU ribosomal protein L12P [K02935]
* LEUM_1966: LSU ribosomal protein L9P [K02939]
* LEUM_0271: LSU ribosomal protein L10P [K02864]
* LEUM_0269: LSU ribosomal protein L11P [K02867]
* LEUM_0230: LSU ribosomal protein L13P [K02871]
* LEUM_0206: LSU ribosomal protein L14P [K02874]
* LEUM_0214: LSU ribosomal protein L15P [K02876]
* LEUM_0203: LSU ribosomal protein L16P [K02878]
* LEUM_0222: LSU ribosomal protein L17P [K02879]
* LEUM_0211: LSU ribosomal protein L18P [K02881]
* LEUM_0607: LSU ribosomal protein L19P [K02884]
* LEUM_1441: LSU ribosomal protein L20P [K02887]
* LEUM_1326: LSU ribosomal protein L21P [K02888]
* LEUM_0201: LSU ribosomal protein L22P [K02890]
* LEUM_0198: LSU ribosomal protein L23P [K02892]
* LEUM_0207: LSU ribosomal protein L24P [K02895]
* LEUM_1325: LSU ribosomal protein L27P [K02899]
* LEUM_1506: LSU ribosomal protein L28P [K02902]
* LEUM_0204: LSU ribosomal protein L29P [K02904]
* LEUM_0213: LSU ribosomal protein L30P [K02907]
* LEUM_0450: LSU ribosomal protein L31P [K02909]
* LEUM_1446: LSU ribosomal protein L32P [K02911]
* LEUM_1361: LSU ribosomal protein L33P [K02913]
* LEUM_0266: LSU ribosomal protein L33P [K02913]
* LEUM_2065: LSU ribosomal protein L34P [K02914]
* LEUM_1442: LSU ribosomal protein L35P [K02916]
* LEUM_0218: LSU ribosomal protein L36P [K02919]
* LEUM_r0019: 16S ribosomal RNA [K01977]
* LEUM_r1835: 16S ribosomal RNA [K01977]
* LEUM_r1708: 16S ribosomal RNA [K01977]
* LEUM_r0163: 16S ribosomal RNA [K01977]
* LEUM_r0021: 23S ribosomal RNA [K01980]
* LEUM_r1706: 23S ribosomal RNA [K01980]
* LEUM_r1833: 23S ribosomal RNA [K01980]
* LEUM_r0165: 23S ribosomal RNA [K01980]
* LEUM_r0022: 5S ribosomal RNA [K01985]
* LEUM_r1705: 5S ribosomal RNA [K01985]
* LEUM_r0166: 5S ribosomal RNA [K01985]
* LEUM_r1832: 5S ribosomal RNA [K01985]
